Lysine degradation in Elizabethkingia miricola
Subsystem of 172045.13 (emmamglass/ProbioticsAndWomensHealth), a genome-scale metabolic model of Elizabethkingia miricola. It holds 4 reactions and 3 genes.
The model file names no subsystems; reactions are grouped by the subsystem or pathway that their identifiers have in BiGG, VMH, KEGG or MetaCyc, so a group may be only a fragment of its pathway.
Identifiers like elz:FCS00_19675 are KEGG genes, often of other species, which seem to stand in for this genome's matching genes.

1. L-lysine 6-monooxygenase (NADPH) (rxn17089_c), EC 1.14.13.59
   NADPH + O2 + L-Lysine → N6-Hydroxy-L-lysine + H2O + NADP  (cytosol)
   Genes: elz:FCS00_19675

2. Crotonyl-Coa Reductase (Nad+) (rxn23000_c), EC 1.3.1.44, 1.3.8.1
   NAD + Butyryl-CoA ⇌ NADH + H+ + Crotonyl-CoA  (cytosol)
   Genes: elz:FCS00_16160

3. glutarate-semialdehyde:NAD+ oxidoreductase (rxn01729_c), EC 1.2.1.20
   5-Oxopentanoate + H2O + NAD ⇌ Glutarate + NADH + 2 H+  (cytosol)
   Genes: ego:BBD34_11010

4. L-2-Aminoadipate-6-semialdehyde:NAD+ 6-oxidoreductase (rxn02226_c), EC 1.2.1.31
   H2O + NAD + 2-Aminoadipate 6-semialdehyde ⇌ NADH + 2 H+ + L-2-Aminoadipate  (cytosol)

Genes: elz:FCS00_19675, elz:FCS00_16160, ego:BBD34_11010